Organism: Homo sapiens
Evidence: text mining, prediction, high-throughput screens or automatic expansion of pathway diagrams; not curated as such by hand

Text-mined or predicted regulation:
1. Transcription factors without a cited paper, each regulates transcription of [this gene product]: EGR1, FOXA1, GATA3 [PAZAR, DoRothEA confidence D]

Target: PNMA5
Identifier: Q96PV4
Protein name: Paraneoplastic antigen-like protein 5